Pathway: Toluene degradation - Acidimicrobium ferrooxidans
KEGG pathway afo00623
Organism: Acidimicrobium ferrooxidans (Prokaryotes > Bacteria > Actinomycetota > Acidimicrobium)
Genes are placed on KEGG's reference pathway by orthology. The organism may not use every step.
Only part of this genome's gene assignments is listed here.
Class: Metabolism > Xenobiotics biodegradation and metabolism

## Reactions
* 3-Chloro-2-methyldienelactone => 3-Chloro-2-methylmaleylacetate. 3-Chloro-2-methyldienelactone + H2O <=> 3-Chloro-2-methylmaleylacetate (R09220, EC 3.1.1.45). Catalysed by carboxymethylenebutenolidase: Afer_0185.
* 2-Chloro-5-methyl-cis-dienelactone => 2-Chloro-5-methylmaleylacetate. 2-Chloro-5-methyl-cis-dienelactone + H2O <=> 2-Chloro-5-methylmaleylacetate (R09222, EC 3.1.1.45). Catalysed by carboxymethylenebutenolidase: Afer_0185.
